MapMan bin: Protein translocation > nucleus > nucleocytoplasmic transport > nuclear pore complex (NPC) > central subcomplex > nucleoporin (NUP98)
Species: Aquilegia oxysepala
Database: MapMan bin assignment (PLAZA 5.0)
Identifier: 23.5.1.1.6.1
Parent bin: Protein translocation > nucleus > nucleocytoplasmic transport > nuclear pore complex (NPC) > central subcomplex

Genes assigned to this bin (3):
- Aqoxy1G00933
- Aqoxy2G02407
- Aqoxy4G03002
